RNA biosynthesis > DNA-dependent RNA polymerase (Pol) complexes > Pol III catalytic components
Lactuca sativa, MapMan bin assignment (PLAZA 5.0)

Identifier: 15.1.3
Parent bin: RNA biosynthesis > DNA-dependent RNA polymerase (Pol) complexes
Child terms with annotated genes: RNA biosynthesis > DNA-dependent RNA polymerase (Pol) complexes > Pol III catalytic components > subunit 1 (2); RNA biosynthesis > DNA-dependent RNA polymerase (Pol) complexes > Pol III catalytic components > subunit 2 (1)

RNA biosynthesis > DNA-dependent RNA polymerase (Pol) complexes > Pol III catalytic components > subunit 1 (2):
Lsat_1_v5_gn_2_6980, Lsat_1_v5_gn_9_21100

RNA biosynthesis > DNA-dependent RNA polymerase (Pol) complexes > Pol III catalytic components > subunit 2 (1):
Lsat_1_v5_gn_7_12221
